One subsystem of EMBL GEMs Anaerococcus mediterraneensis Marseille P2765, a genome-scale metabolic model of Anaerococcus mediterraneensis Marseille P2765: 4 reactions and 3 genes.
The model file names no subsystems; reactions are grouped by the subsystem or pathway that their identifiers have in BiGG, VMH, KEGG or MetaCyc, so a group may be only a fragment of its pathway.

reaction | equation | compartment | EC | gene rule | PMID
Allantoinase | Allantoin + H2O -> Allantoate + H+ | cytosol | 3.5.2.5 | WP_072537567.1 or WP_072537872.1 | -
Carbamate kinase | ATP + CO2 + Ammonium <-> ADP + Carbamoyl phosphate + 2 H+ | cytosol | 2.7.2.2 | WP_072537561.1 | -
Nitrite Reductase (Menaquinole-8, periplasm) | 3 Menaquinol 8 [cytosol] + 2 H+ [periplasm] + Nitrite [periplasm] -> 3 Menaquinone 8 [cytosol] + 2 H2O [periplasm] + Ammonium [periplasm] | several | - | - | -
Oxamate transcarbamoylase | Oxalureate + Phosphate -> Carbamoyl phosphate + Oxamate | cytosol | 2.1.3.5 | - | -

Genes: WP_072537567.1, WP_072537872.1, WP_072537561.1

Subsystem: Nitrogen metabolism